One subsystem of 2763659.3 (emmamglass/ProbioticsAndWomensHealth), a genome-scale metabolic model of Fumia xinanensis: 19 reactions and 25 genes.
The model file names no subsystems; reactions are grouped by the subsystem or pathway that their identifiers have in BiGG, VMH, KEGG or MetaCyc, so a group may be only a fragment of its pathway.
Identifiers like ful:C4N20_10530 are KEGG genes, often of other species, which seem to stand in for this genome's matching genes.

1. 5'-methylthioadenosine nucleosidase, EC 3.2.2.16, 3.2.2.9
   5-Methylthioadenosine + H2O <=> 5-Methylthio-D-ribose + Adenine  (cytosol)
   Genes: ful:C4N20_10530 or clt:CM240_2728

2. S-Adenosyl-L-homocysteine homocysteinylribohydrolase, EC 3.2.2.9
   S-Adenosyl-homocysteine + H2O <=> S-Ribosylhomocysteine + Adenine  (cytosol)
   Genes: ful:C4N20_10530 or clt:CM240_2728

3. S-(5-deoxy-D-ribos-5-yl)-L-homocysteine homocysteine-lyase[(4S)-4,5-dihydroxypentan-2,3-dione-forming], EC 4.4.1.21
   S-Ribosylhomocysteine => N-(3-Oxododecanoyl)homoserine lactone + Homocysteine  (cytosol)
   Genes: aarg:Aargi30884_19040

4. 5-Methyltetrahydrofolate:L-homocysteine S-methyltransferase, EC 2.1.1.13
   5-Methyltetrahydrofolate + Homocysteine <=> L-Methionine + Tetrahydrofolate  (cytosol)
   Genes: capr:EQM14_07470 or eel:EUBELI_01383

5. Methionine Adenosyltransferase, EC 2.5.1.6
   H2O + ATP + L-Methionine => Phosphate + PPi + S-Adenosyl-L-methionine + H+  (cytosol)
   Genes: rus:RBI_I01382

6. DNA (cytosine-5-)-methyltransferase, EC 2.1.1.37
   DNA cytosine + S-Adenosyl-L-methionine <=> DNA 5-methylcytosine + S-Adenosyl-homocysteine + H+  (cytosol)
   Genes: blau:DQQ01_14690 or ral:Rumal_2514 or ebh:BSEPE_1405 or fpla:A4U99_02595 or dsw:QR90_05065

7. 2-keto-4-methylthiobutyrate transamination, EC 2.6.1.5, 2.6.1.57
   4-methylthio 2-oxobutyrate + L-Glutamate <=> 2-Oxoglutarate + L-Methionine  (cytosol)
   Genes: lyg:C1N55_03865

8. Serine Acetyltransferase, EC 2.3.1.30
   L-Serine + Acetyl-CoA <=> CoA + O-Acetyl-L-serine  (cytosol)
   Genes: ccel:CCDG5_1683 or meku:HUW50_07550 or evi:Echvi_2044 or ova:OBV_09490

9. Cysteine Synthase, EC 2.5.1.47, 2.5.1.65
   H2S + O-Acetyl-L-serine => Acetate + L-Cysteine  (cytosol)
   Genes: cmiu:B1H56_02410 or cki:Calkr_1148

10. O-Acetyl-L-Homoserine Succinate-Lyase (Adding Cysteine), EC 2.5.1.48
   L-Cysteine + O-Acetyl-L-homoserine => Acetate + H+ + Cystathionine  (cytosol)
   Genes: vne:CFK40_15745

11. O-Succinylhomoserine (Thiol)-Lyase, EC 2.5.1.48, 4.2.99.9
   L-Cysteine + O-Succinyl-L-homoserine => (2R)-2-azaniumyl-4-{[(2R)-2-azaniumyl-2-carboxylatoethyl]sulfanyl}butanoate + Succinate + H+  (cytosol)
   Genes: vne:CFK40_15745

12. Beta-cystathionase, EC 4.4.1.8
   H2O + (2R)-2-azaniumyl-4-{[(2R)-2-azaniumyl-2-carboxylatoethyl]sulfanyl}butanoate => NH3 + Pyruvate + Homocysteine  (cytosol)
   Genes: fno:Fnod_0217

13. L-Cystine L-Cysteine-Lyase (Deaminating), EC 4.4.1.1, 4.4.1.8
   L-Cystine + H2O <=> Thiocysteine + NH3 + Pyruvate  (cytosol)
   Genes: fno:Fnod_0217

14. L-Cysteine Hydrogen-Sulfide-Lyase (Deaminating; Pyruvate-Forming), EC 4.1.99.1, 4.4.1.1, 4.4.1.28
   H2O + L-Cysteine => NH3 + Pyruvate + H+ + H2S  (cytosol)
   Genes: fno:Fnod_0217

15. O-Acetyl-L-Homoserine:Hydrogen Sulfide S-(3-Amino-3-Carboxypropyl)Transferase, EC 2.5.1.49, 4.2.99.10
   O-Acetyl-L-homoserine + H2S => Homocysteine + Acetate  (cytosol)
   Genes: cew:EKH84_03960 or cth:Cthe_1842

16. 3-Mercaptolactate:NAD+ oxidoreductase, EC 1.1.1.27
   3-Mercaptolactate + NAD <=> Mercaptopyruvate + NADH + H+  (cytosol)
   Genes: csh:Closa_1306

17. Homoserine O-Succinyltransferase, EC 2.3.1.46
   L-Homoserine + Succinyl-CoA => CoA + O-Succinyl-L-homoserine  (cytosol)
   Genes: ccel:CCDG5_0089 or mmil:sm9_0876

18. METBALT-RXN, EC 2.5.1.48, 4.3.1.-
   O-Succinyl-L-homoserine + H2O => Succinate + NH3 + H+ + 2-Oxobutyrate  (cytosol)
   Genes: vne:CFK40_15745

19. Acetyl-CoA:L-homoserine O-acetyltransferase, EC 2.3.1.31
   Acetyl-CoA + L-Homoserine => CoA + O-Acetyl-L-homoserine  (cytosol)
   Genes: ccel:CCDG5_0089 or mmil:sm9_0876

Subsystem: Cysteine and methionine metabolism